Phenylalanine metabolism in Bifidobacterium animalis ERR2221337
Subsystem of AGORA2 Bifidobacterium animalis ERR2221337, a genome-scale metabolic model of Bifidobacterium animalis ERR2221337, version 2.01. It holds 9 reactions and 9 genes.

reaction | equation | compartment | EC | gene rule | PMID
3-deoxy-D-arabino-heptulosonate 7-phosphate synthetase | D-Erythrose 4-phosphate + Water + Phosphoenolpyruvate => 2-Dehydro-3-deoxy-D-arabino-heptonate 7-phosphate + hydrogenphosphate | cytosol | 4.1.2.15 | unknown gene and (ERR2221337.contigs.RAST.CDS.878 or ERR2221337.contigs.RAST.CDS.876) and unknown gene | -
3-dehydroquinate synthase | 2-Dehydro-3-deoxy-D-arabino-heptonate 7-phosphate => 3-Dehydroquinate + hydrogenphosphate | cytosol | 4.2.3.4 | ERR2221337.contigs.RAST.CDS.1241 | -
3-dehydroquinate dehydratase, irreversible | 3-Dehydroquinate => 3-Dehydroshikimate + Water | cytosol | 4.2.1.10 | ERR2221337.contigs.RAST.CDS.1242 | -
shikimate dehydrogenase | 3-Dehydroshikimate + proton + Nicotinamide adenine dinucleotide phosphate - reduced <=> Nicotinamide adenine dinucleotide phosphate + Shikimate | cytosol | 1.1.1.25 | ERR2221337.contigs.RAST.CDS.1325 | -
shikimate kinase | ATP + Shikimate => ADP + proton + Shikimate 5-phosphate | cytosol | 2.7.1.71 | ERR2221337.contigs.RAST.CDS.1241 | -
3-phosphoshikimate 1-carboxyvinyltransferase | Phosphoenolpyruvate + Shikimate 5-phosphate <=> 5-O-(1-Carboxyvinyl)-3-phosphoshikimate + hydrogenphosphate | cytosol | 2.5.1.19 | ERR2221337.contigs.RAST.CDS.1201 | -
chorismate synthase | 5-O-(1-Carboxyvinyl)-3-phosphoshikimate => chorismate + hydrogenphosphate | cytosol | 4.2.3.5 | ERR2221337.contigs.RAST.CDS.1240 | -
Phenylalanine Transaminase | 2-Oxoglutarate + L-phenylalanine <=> L-glutamate + keto-phenylpyruvate | cytosol | 2.6.1.1, 2.6.1.42, 2.6.1.5, 2.6.1.57, 2.6.1.58, 2.6.1.9 | ERR2221337.contigs.RAST.CDS.401 and unknown gene | -
prephenate dehydratase | proton + Prephenate => Carbon dioxide + Water + keto-phenylpyruvate | cytosol | 4.2.1.51 | ERR2221337.contigs.RAST.CDS.325 | -